A KEGG organism pathway
Organism: Streptomyces citrinus (Prokaryotes > Bacteria > Actinomycetota > Streptomyces)
Genes are placed on KEGG's reference pathway by orthology. The organism may not use every step.
Only part of this genome's gene assignments is listed here.

Interactions and regulation (reference wiring, genes placed by orthology):
  Orthophosphate is linked to the complex of pstA + pstC (relation type not given).
  Molybdate is linked to modA (relation type not given).
  L-Glutamate is linked to V2W30_29595 [gluA]/V2W30_32175 [gluA] (relation type not given).
  2-Aminoethylphosphonate is linked to V2W30_15070 [phnU] (relation type not given).
  Maltose/Maltodextrin is linked to ugpC (relation type not given).
  Betaine/Choline/L-Proline is linked to V2W30_15455 [opuC]/V2W30_36720 [opuC] (relation type not given).
  Galactose oligosaccharide/Cyclomaltodextrin/Maltodextrin is linked to ugpC (relation type not given).
  L-Valine/L-Leucine/L-Isoleucine is linked to the complex of V2W30_10180 [livG] + V2W30_10170 [livH] + V2W30_32975 [livK]/V2W30_38505 [livK] (relation type not given).
  Melibiose/Raffinose/Isomaltotriose is linked to ugpC (relation type not given).
  Mannitol/D-Sorbitol is linked to ugpC (relation type not given).
  Sucrose/Maltose/alpha,alpha-Trehalose is linked to ugpC (relation type not given).
  Aldotetraouronic acid is linked to V2W30_33460 [lplA]/V2W30_33790 [lplA] (relation type not given).
  Oligopeptide is linked to the complex of V2W30_25770 [oppF] + V2W30_40825 [oppD] (relation type not given).
  N-Acetyl-D-glucosamine is linked to ngcE (relation type not given).
  Cellobiose is linked to ugpC (relation type not given).
  alpha-1,5-L-Arabinobiose/alpha-1,5-L-Arabinotriose/alpha-1,5-L-Arabinotetraose is linked to ugpC (relation type not given).
  Chitobiose is linked to ugpC (relation type not given).
  Coelichelin/Fe-enterobactin is linked to V2W30_08755 [fepD] (relation type not given).
  D-Glucose/D-Mannose is linked to ugpC (relation type not given).
  AI-2/D-Ribose/D-Xylose is linked to V2W30_33050 [rbsB] (relation type not given).
  Cobalt ion is linked to cbiQ (relation type not given).
  Nickel is linked to cbiQ (relation type not given).
  D-Rhamnose is linked to rhaS (relation type not given).

Genes:
  V2W30_10180: ABC transporter ATP-binding protein [K01995]
  V2W30_10170: branched-chain amino acid ABC transporter permease [K01997]
  V2W30_32975: ABC transporter substrate-binding protein [K01999]
  V2W30_38505: ABC transporter substrate-binding protein [K01999]
  cbiQ (V2W30_23045): cobalt/nickel transport system permease protein [K02008]
  modA (V2W30_36995): molybdate transport system substrate-binding protein [K02020]
  pstC (V2W30_18675): phosphate transport system permease protein [K02037]
  pstA (V2W30_18680): phosphate transport system permease protein [K02038]
  V2W30_15455: glycine betaine ABC transporter substrate-binding protein [K05845]
  V2W30_36720: ABC transporter substrate-binding protein [K05845]
  rbsD (V2W30_14340): D-ribose pyranase [K06726; EC 5.4.99.62]
  ftsX (V2W30_15665): cell division transport system permease protein [K09811]
  ftsE (V2W30_15670): cell division transport system ATP-binding protein [K09812]
  V2W30_29595: amino acid ABC transporter ATP-binding protein [K10008; EC 7.4.2.1]
  V2W30_32175: amino acid ABC transporter ATP-binding protein [K10008; EC 7.4.2.1]
  ugpC (V2W30_18155): multiple sugar transport system ATP-binding protein [K10112; EC 7.5.2.-]
  ngcE (V2W30_30490): N-acetylglucosamine transport system substrate-binding protein [K10200]
  V2W30_33050: substrate-binding domain-containing protein [K10439]
  chvE (V2W30_12590): putative multiple sugar transport system substrate-binding protein [K10546]
  mmsB (V2W30_12600): putative multiple sugar transport system permease protein [K10547]
  mmsA (V2W30_12595): putative multiple sugar transport system ATP-binding protein [K10548; EC 7.5.2.-]
  rhaS (V2W30_36785): rhamnose transport system substrate-binding protein [K10559]
  V2W30_25770: dipeptide ABC transporter ATP-binding protein [K10823]
  V2W30_15070: 2-aminoethylphosphonate ABC transporter permease subunit [K11083]
  V2W30_40825: ABC transporter ATP-binding protein [K15583]
  cydD (V2W30_19780): ATP-binding cassette, subfamily C, bacterial CydCD [K16014]
  V2W30_33460: extracellular solute-binding protein [K17318]
  V2W30_33790: extracellular solute-binding protein [K17318]
  V2W30_08755: iron chelate uptake ABC transporter family permease subunit [K23186]

Name of this pathway: ABC transporters - Streptomyces citrinus
KEGG pathway scit02010
Class: Environmental Information Processing > Membrane transport

The ATP-binding cassette (ABC) transporters form one of the largest known protein families, and are widespread in bacteria, archaea, and eukaryotes. They couple ATP hydrolysis to active transport of a wide variety of substrates such as ions, sugars, lipids, sterols, peptides, proteins, and drugs. The structure of a prokaryotic ABC transporter usually consists of three components; typically two integral membrane proteins each having six transmembrane segments, two peripheral proteins that bind and hydrolyze ATP, and a periplasmic (or lipoprotein) substrate-binding protein. Many of the genes for the three components form operons as in fact observed in many bacterial and archaeal genomes. On the other hand, in a typical eukaryotic ABC transporter, the membrane spanning protein and the ATP-binding protein are fused, forming a multi-domain protein with the membrane-spanning domain (MSD) and the nucleotide-binding domain (NBD).
